A KEGG organism pathway
Organism: Geitlerinema sp. PCC 7407 (Prokaryotes > Bacteria > Cyanobacteriota > Geitlerinema)
Derived from the reference map by orthology, which does not show that the pathway is active here.
Only part of this genome's gene assignments is listed here.

[Interactions and regulation (reference wiring, genes placed by orthology)]
* GEI7407_1047 [iscS]/GEI7407_3431 [iscS] activates GEI7407_3708 [TST].
* GEI7407_2875 [moaD] activates GEI7407_1827 [MOCS2B].

[Genes]
* GEI7407_3708: Rhodanese domain protein [K01011; EC 2.8.1.1, 2.8.1.2]
* GEI7407_3621: thiamine biosynthesis protein ThiS [K03154]
* GEI7407_1827: molybdopterin synthase subunit MoaE [K03635; EC 2.8.1.12]
* GEI7407_2875: MoaD family protein [K03636]
* GEI7407_1047: aminotransferase class V [K04487; EC 2.8.1.7]
* GEI7407_3431: Cysteine desulfurase [K04487; EC 2.8.1.7]

This pathway is Sulfur relay system - Geitlerinema sp. PCC 7407.
KEGG pathway gei04122
Class: Genetic Information Processing > Folding, sorting and degradation
